Proteasomal Pup-dependent pathway in Candidatus Entotheonella factor

Class: Protein degradation. Proteins placed by automatic annotation (unreviewed entries).

Other members. Genes: ETSY1_02355 (W4LXZ1)
